(R)-pantothenate biosynthesis in Clostridium fermenticellae

Class: Cofactor biosynthesis. Proteins placed by automatic annotation (unreviewed entries).

Sub-pathway: (R)-pantoate from 3-methyl-2-oxobutanoate
Step 2 of 2: 2-dehydropantoate 2-reductase (EC 1.1.1.169). Genes: D4Z93_11745 (A0A386H7E1)
  (R)-pantoate + NADP(+) = 2-dehydropantoate + NADPH + H(+) [RHEA:16233]
